Lipoprotein biosynthesis (diacylglyceryl transfer) in Panacagrimonas perspica

Class: Protein modification. Proteins placed by automatic annotation (unreviewed entries).

Member: phosphatidylglycerol--prolipoprotein diacylglyceryl transferase (EC 2.5.1.145). Genes: lgt (DFR24_4570, A0A4R7NT95)
  L-cysteinyl-[prolipoprotein] + a 1,2-diacyl-sn-glycero-3-phospho-(1'-sn-glycerol) = an S-1,2-diacyl-sn-glyceryl-L-cysteinyl-[prolipoprotein] + sn-glycerol 1-phosphate + H(+) [RHEA:56712]
